Organism: Alkalithermobacter paradoxus. Proteins placed by automatic annotation (unreviewed entries).

Sub-pathway: UDP-N-acetyl-alpha-D-glucosamine from N-acetyl-alpha-D-glucosamine 1-phosphate
Step 1 of 1: UDP-N-acetylglucosamine diphosphorylase (EC 2.7.7.23); glucosamine-1-phosphate N-acetyltransferase (EC 2.3.1.157). Genes: glmU (CLOTH_17440, A0A1V4I5B3)
  N-acetyl-alpha-D-glucosamine 1-phosphate + UTP + H(+) = UDP-N-acetyl-alpha-D-glucosamine + diphosphate [RHEA:13509]
  alpha-D-glucosamine 1-phosphate + acetyl-CoA = N-acetyl-alpha-D-glucosamine 1-phosphate + CoA + H(+) [RHEA:13725]

Pathway: UDP-N-acetyl-alpha-D-glucosamine biosynthesis (nucleotide-sugar biosynthesis) in Alkalithermobacter paradoxus.
